Organism: Streptomyces caeruleatus. Proteins placed by automatic annotation (unreviewed entries).

Member: 3-hydroxyacyl-CoA dehydrogenase (EC 1.1.1.35). Genes: AQJ67_16980 (A0A101U3E2), AQJ67_02550 (A0A101U7Q6)
  a (3S)-3-hydroxyacyl-CoA + NAD(+) = a 3-oxoacyl-CoA + NADH + H(+) [RHEA:22432]

Pathway: fatty acid beta-oxidation (lipid metabolism) in Streptomyces caeruleatus.
